Pathway: Folate biosynthesis - Anaerocolumna sedimenticola
KEGG pathway anr00790
Organism: Anaerocolumna sedimenticola (Prokaryotes > Bacteria > Clostridia > Anaerocolumna)
Genes are placed on KEGG's reference pathway by orthology. The organism may not use every step.
Class: Metabolism > Metabolism of cofactors and vitamins

Tetrahydrofolate biosynthesis, GTP => THF (module M00126, partly present)
(1) GTP => Formamidopyrimidine nucleoside triphosphate. GTP + H2O <=> Formamidopyrimidine nucleoside triphosphate (R00428, EC 3.5.4.16). Catalysed by GTP cyclohydrolase IA: folE (Ana3638_20105).
(2) Formamidopyrimidine nucleoside triphosphate => 2,5-Diaminopyrimidine nucleoside triphosphate. Formamidopyrimidine nucleoside triphosphate + H2O <=> 2,5-Diaminopyrimidine nucleoside triphosphate + Formate (R05046, EC 3.5.4.16). Catalysed by GTP cyclohydrolase IA: folE.
(3) 2,5-Diaminopyrimidine nucleoside triphosphate <=> 2,5-Diamino-6-(5'-triphosphoryl-3',4'-trihydroxy-2'-oxopentyl)-amino-4-oxopyrimidine (R05048, EC 3.5.4.16). Catalysed by GTP cyclohydrolase IA: folE.
(4) 2,5-Diamino-6-(5'-triphosphoryl-3',4'-trihydroxy-2'-oxopentyl)-amino-4-oxopyrimidine => 7,8-Dihydroneopterin 3'-triphosphate. 7,8-Dihydroneopterin 3'-triphosphate + H2O <=> 2,5-Diamino-6-(5'-triphosphoryl-3',4'-trihydroxy-2'-oxopentyl)-amino-4-oxopyrimidine (R04639, EC 3.5.4.16). Catalysed by GTP cyclohydrolase IA: folE.
(5) 7,8-Dihydroneopterin 3'-triphosphate => Dihydroneopterin phosphate. Reaction R04638. No gene is listed for this step.
(6) Dihydroneopterin phosphate => 7,8-Dihydroneopterin. Reaction R04621. No gene is listed for this step.
(7) 7,8-Dihydroneopterin => 6-(Hydroxymethyl)-7,8-dihydropterin. 7,8-Dihydroneopterin <=> Glycolaldehyde + 6-(Hydroxymethyl)-7,8-dihydropterin (R03504, EC 4.1.2.25). Catalysed by dihydroneopterin aldolase / 2-amino-4-hydroxy-6-hydroxymethyldihydropteridine diphosphokinase: folK (Ana3638_20095).
(8) 6-(Hydroxymethyl)-7,8-dihydropterin => 6-Hydroxymethyl-7,8-dihydropterin diphosphate. ATP + 6-(Hydroxymethyl)-7,8-dihydropterin <=> AMP + 6-Hydroxymethyl-7,8-dihydropterin diphosphate (R03503, EC 2.7.6.3). Catalysed by dihydroneopterin aldolase / 2-amino-4-hydroxy-6-hydroxymethyldihydropteridine diphosphokinase: folK.
(9) From the product of step 7: 6-(Hydroxymethyl)-7,8-dihydropterin => Dihydropteroate. 6-(Hydroxymethyl)-7,8-dihydropterin + 4-Aminobenzoate <=> Dihydropteroate + H2O (R03066, EC 2.5.1.15). Catalysed by dihydropteroate synthase: folP (Ana3638_20100).
(10) From the product of step 8: 6-Hydroxymethyl-7,8-dihydropterin diphosphate => Dihydropteroate. 6-Hydroxymethyl-7,8-dihydropterin diphosphate + 4-Aminobenzoate <=> Diphosphate + Dihydropteroate (R03067, EC 2.5.1.15). Catalysed by dihydropteroate synthase: folP.
(11) Dihydropteroate => Dihydrofolate. ATP + Dihydropteroate + L-Glutamate <=> ADP + Orthophosphate + Dihydrofolate (R02237, EC 6.3.2.12, 6.3.2.17). Catalysed by dihydrofolate synthase / folylpolyglutamate synthase: Ana3638_20110.
(12) Dihydrofolate <=> Tetrahydrofolate. Tetrahydrofolate + NAD+ <=> Dihydrofolate + NADH + H+ (R00936, EC 1.5.1.3). Catalysed by dihydrofolate reductase: Ana3638_21620. Alternatively: Tetrahydrofolate + NADP+ <=> Dihydrofolate + NADPH + H+ (R00939, EC 1.5.1.3). Catalysed by dihydrofolate reductase: Ana3638_21620.

Further reactions
* GTP => 2,5-Diamino-6-(5-phospho-D-ribosylamino)pyrimidin-4(3H)-one. GTP + 4 H2O <=> Formate + 2,5-Diamino-6-(5-phospho-D-ribosylamino)pyrimidin-4(3H)-one + 2 Orthophosphate (R00425, EC 3.5.4.25). Catalysed by 3,4-dihydroxy 2-butanone 4-phosphate synthase / GTP cyclohydrolase II: Ana3638_09420.
* 4-(beta-D-Ribofuranosyl)aniline 5'-phosphate + 6-Hydroxymethyl-7,8-dihydropterin diphosphate => N-[(7,8-Dihydropterin-6-yl)methyl]-4-(beta-D-ribofuranosyl)aniline 5'-phosphate. 6-Hydroxymethyl-7,8-dihydropterin diphosphate + 4-(beta-D-Ribofuranosyl)aniline 5'-phosphate <=> N-[(7,8-Dihydropterin-6-yl)methyl]-4-(beta-D-ribofuranosyl)aniline 5'-phosphate + Diphosphate (R10339, EC 2.5.1.105). Catalysed by 7,8-dihydropterin-6-yl-methyl-4-(beta-D-ribofuranosyl)aminobenzene 5'-phosphate synthase: Ana3638_18735.
* Dihydrofolate <=> Folate. Dihydrofolate + NAD+ <=> Folate + NADH + H+ (R02235, EC 1.5.1.3). Catalysed by dihydrofolate reductase: Ana3638_21620.
* Folate => Tetrahydrofolate. Tetrahydrofolate + 2 NAD+ <=> Folate + 2 NADH + 2 H+ (R00937, EC 1.5.1.3). Catalysed by dihydrofolate reductase: Ana3638_21620.
* Tetrahydrofolate <=> THF-L-glutamate. ATP + Tetrahydrofolate + L-Glutamate <=> ADP + Orthophosphate + THF-L-glutamate (R00942, EC 6.3.2.17). Catalysed by dihydrofolate synthase / folylpolyglutamate synthase: Ana3638_20110.
* Folate => Tetrahydrofolate. Tetrahydrofolate + 2 NADP+ <=> Folate + 2 NADPH + 2 H+ (R00940, EC 1.5.1.3). Catalysed by dihydrofolate reductase: Ana3638_21620.
* Dihydrofolate <=> Folate. Dihydrofolate + NADP+ <=> Folate + NADPH + H+ (R02236, EC 1.5.1.3). Catalysed by dihydrofolate reductase: Ana3638_21620.
* 7,8-Dihydrobiopterin => Tetrahydrobiopterin. Tetrahydrobiopterin + NADP+ <=> 7,8-Dihydrobiopterin + NADPH + H+ (R11765, EC 1.5.1.3). Catalysed by dihydrofolate reductase: Ana3638_21620.
* THF-polyglutamate <=> THF-polyglutamate. ATP + THF-polyglutamate(n) + L-Glutamate <=> ADP + Orthophosphate + THF-polyglutamate(n+1) (R04241, EC 6.3.2.17). Catalysed by dihydrofolate synthase / folylpolyglutamate synthase: Ana3638_20110.
